EPS8
Organism: Homo sapiens
Evidence: text mining, prediction, high-throughput screens or automatic expansion of pathway diagrams; not curated as such by hand
Identifier: Q12929
Protein name: Epidermal growth factor receptor kinase substrate 8

Text-mined or predicted regulation:
- Transcription factors without a cited paper, each regulates transcription of EPS8: ARID2, ARID3A, ATF3, BMAL1, BRF2, CEBPB, CREB1, ELF3, ETV4, FOS, FOSL1, FOSL2, FOXA2, FOXP1, GATA6, HBP1, HNF4G, IRF1, KLF5, MEF2A, MYBL2, NR1H2, NR3C1, ONECUT1, PAX6, PBX3, PROX1, RFX5, RUNX2, SMAD3, SOX2, SOX9, TBX21, TERF2, TGIF2, ZBTB33, ZNF207 [ReMap, DoRothEA confidence D]; CDX2 [HOCOMOCO, ReMap, DoRothEA confidence C]; CEBPA, CTCF, E2F4, GATA3, STAT1, TFAP2C [PAZAR, DoRothEA confidence D]; E2F1 [JASPAR, PAZAR, DoRothEA confidence C]; EP300, NANOG, USF1 [ENCODE-distal]; ETS1 [ARACNe-GTEx, PAZAR, DoRothEA confidence D]; FOXA1, HNF4A [PAZAR, ReMap, DoRothEA confidence B]; FOXO1, KLF6, PPARG, SOX13, TEAD1 [ARACNe-GTEx, ReMap, DoRothEA confidence C]; GATA2 [HOCOMOCO, PAZAR, ReMap, DoRothEA confidence B]; HNF1B [HOCOMOCO, JASPAR, ReMap, DoRothEA confidence C]; JUND, SP1 [ENCODE-distal, ReMap, DoRothEA confidence D]